DNA replication in Microvirga vignae

Class: Genetic information processing. Proteins placed by automatic annotation (unreviewed entries).

Member: ribonucleoside-diphosphate reductase (EC 1.17.4.1). Genes: AA309_08575 (A0A0H1REW9), AA309_08580 (A0A0H1RL88)
  a 2'-deoxyribonucleoside 5'-diphosphate + [thioredoxin]-disulfide + H2O = a ribonucleoside 5'-diphosphate + [thioredoxin]-dithiol [RHEA:23252]
